Nucleotide interconversion in Butyrivibrio fibrisolvens 16 4
Subsystem of AGORA2 Butyrivibrio fibrisolvens 16 4, a genome-scale metabolic model of Butyrivibrio fibrisolvens 16 4, version 2.01. It holds 47 reactions and 33 genes.

reaction | equation | compartment | EC | gene rule | PMID
ADK1: Adenylate Kinase | AMP + ATP ⇌ 2 ADP | cytosol | 2.7.4.3 | 657324.3.137_17.peg | -
ADK10: adenylate kinase (dTTP) | AMP + dTTP ⇌ ADP + dTDP | cytosol | - | 657324.3.137_17.peg | -
ADK3: Adentylate Kinase (GTP) | AMP + GTP ⇌ ADP + GDP | cytosol | 2.7.4.10, 2.7.4.4 | 657324.3.137_17.peg | -
ADPRDP: ADPribose Diphosphatase | ADPribose + H2O → AMP + 2 H+ + alpha-D-Ribose 5-phosphate | cytosol | 3.6.1.13 | 657324.3.peg.1405 or 657324.3.peg.3289 | -
ADSS: Adenylosuccinate Synthase | L-aspartate + GTP + IMP → N6-(1,2-Dicarboxyethyl)-AMP + GDP + 2 H+ + phosphate | cytosol | 6.3.4.4 | 657324.3.1784.peg | -
BPNT: 3, 5-Bisphosphate Nucleotidase | H2O + adenosine 3,5-bismonophosphate(4-) → AMP + phosphate | cytosol | 3.1.3.7, 3.1.3.97 | - | -
CTPS1: CTP Synthase (NH3) | ATP + Ammonium + UTP → ADP + CTP + 2 H+ + phosphate | cytosol | 6.3.4.2 | 657324.3.peg.2860 and 657324.3.peg.2861 | -
ADK5: adenylate kinase (CTP) | AMP + CTP ⇌ ADP + CDP | cytosol | - | 657324.3.137_17.peg | -
CYTK1: Cytidylate Kinase (CMP) | ATP + CMP ⇌ ADP + CDP | cytosol | 2.7.4.14, 2.7.4.25 | 657324.3.peg.1610 or 657324.3.peg.1958 or 657324.3.peg.229 or 657324.3.peg.766 or 657324.3.peg.864 | -
RNTR3: ribonucleoside-triphosphate reductase (CTP) | CTP + Reduced thioredoxin → dCTP + H2O + Oxidized thioredoxin | cytosol | 1.17.4.2 | 657324.3.peg.1799 or 657324.3.peg.3224 | -
ADK8: adenylate kinase (dCTP) | AMP + dCTP ⇌ ADP + dCDP | cytosol | - | 657324.3.137_17.peg | -
CYTK2: Cytidylate Kinase (dCMP) | ATP + dCMP ⇌ ADP + dCDP | cytosol | 2.7.4.13, 2.7.4.14, 2.7.4.25 | 657324.3.peg.1610 or 657324.3.peg.1958 or 657324.3.peg.229 or 657324.3.peg.766 or 657324.3.peg.864 | -
CYTDK1: ATPcytidine 5-Phosphotransferase | ATP + Cytidine → ADP + CMP + H+ | cytosol | 2.7.1.213, 2.7.1.48 | 657324.3.peg.2884 or 657324.3.peg.874 | -
CYTDK2: cytidine kinase (GTP) | Cytidine + GTP → CMP + GDP + H+ | cytosol | 2.7.1.213, 2.7.1.48 | 657324.3.peg.2884 or 657324.3.peg.874 | -
CYTDK3: ITPcytidine 5-phosphotransferase | Cytidine + ITP(3-) → CMP + H+ + IDP(3-) | cytosol | 2.7.4.14 | 657324.3.peg.1610 or 657324.3.peg.1958 or 657324.3.peg.229 or 657324.3.peg.766 or 657324.3.peg.864 | -
CYTDK4: UTPcytidine 5-phosphotransferase | Cytidine + UTP → CMP + H+ + UDP | cytosol | 2.7.1.48 | 657324.3.peg.2884 or 657324.3.peg.874 | -
DGK1: Deoxyguanylate Kinase (dGMP:ATP) | ATP + dGMP ⇌ ADP + dGDP | cytosol | 2.7.4.12, 2.7.4.13, 2.7.4.8 | (657324.3.peg.1643 and 657324.3.peg.1644) or 657324.3.peg.2770 | -
ADK9: adenylate kinase (dGTP) | AMP + dGTP ⇌ ADP + dGDP | cytosol | - | 657324.3.137_17.peg | -
DURIK1: Deoxyuridine Kinase (ATP:Deoxyuridine) | ATP + Deoxyuridine → ADP + dUMP + H+ | cytosol | 2.7.1.145, 2.7.1.21 | 657324.3.peg.2427 | -
TMDS: Thymidylate Synthase | dUMP + 5,10-Methylenetetrahydrofolate → 7,8-Dihydrofolate + dTMP | cytosol | 2.1.1.45 | 657324.3.3250_20.peg | -
DTMPK: DTMP Kinase | ATP + dTMP → ADP + dTDP | cytosol | 2.7.4.12, 2.7.4.13, 2.7.4.9 | - | -
URIDK3: ATP:dUMP Phosphotransferase | ATP + dUMP ⇌ ADP + dUDP | cytosol | 3.2.1.18 | 657324.3.peg.1874 | -
ADK11: adenylate kinase (dUTP) | AMP + dUTP ⇌ ADP + dUDP | cytosol | - | 657324.3.137_17.peg | -
DURIPP: Deoxyuridine Phosphorylase | Deoxyuridine + phosphate ⇌ 2-Deoxy-D-ribose 1-phosphate + uracil | cytosol | 2.4.2.1, 2.4.2.2, 2.4.2.3, 2.4.2.4 | 657324.3.peg.1768 or 657324.3.peg.3245 | -
IMPD: IMP Dehydrogenase | H2O + IMP + NAD+ → H+ + NADH + Xanthosine 5-phosphate | cytosol | 1.1.1.205 | 657324.3.772_19.peg | -
GMPS2: GMP Synthase | ATP + L-glutamine + H2O + Xanthosine 5-phosphate → AMP + L-glutamate + GMP + 2 H+ + Diphosphate | cytosol | 6.3.5.2 | 657324.3.841_17.peg | -
GK1: Guanylate Kinase (GMP:ATP) | ATP + GMP ⇌ ADP + GDP | cytosol | 2.7.4.8 | (657324.3.peg.1643 and 657324.3.peg.1644) or 657324.3.peg.2770 | -
GK2: guanylate kinase (GMPdATP) | dATP + GMP ⇌ dADP + GDP | cytosol | 2.7.4.8 | (657324.3.peg.1643 and 657324.3.peg.1644) or 657324.3.peg.2770 | -
ADK7: adenylate kinase (dATP) | AMP + dATP ⇌ ADP + dADP | cytosol | - | 657324.3.137_17.peg | -
r0345: ATP:AMP Phosphotransferase Ec:2.7.4.11 | ATP + dAMP(2-) ⇌ ADP + dADP | cytosol | 2.7.4.11 | 657324.3.peg.137 | -
NTD9: 5-Nucleotidase (GMP) | GMP + H2O → Guanosine + phosphate | cytosol | 3.1.3.5 | 657324.3.peg.2040 | -
NTD10: 5-Nucleotidase (XMP) | H2O + Xanthosine 5-phosphate → phosphate + xanthosine | cytosol | 3.1.3.5 | 657324.3.peg.2040 | -
PUNP7: Purine-Nucleoside Phosphorylase (Xanthosine) | phosphate + xanthosine ⇌ alpha-D-Ribose 1-phosphate + Xanthine | cytosol | 2.4.2.-, 2.4.2.1 | 657324.3.peg.3245 | -
PUNP1: Purine-Nucleoside Phosphorylase (Adenosine) | Adenosine + phosphate ⇌ Adenine + alpha-D-Ribose 1-phosphate | cytosol | 2.4.2.1 | 657324.3.peg.3245 | -
NTD6: 5-Nucleotidase (dAMP) | dAMP(2-) + H2O → 2-deoxyadenosine + phosphate | cytosol | 3.1.3.5, 3.1.3.89 | 657324.3.peg.2040 | -
DADA: Deoxyadenosine Deaminase | 2-deoxyadenosine + H2O + H+ → Deoxyinosine + Ammonium | cytosol | 3.5.4.4 | 657324.3.peg.2944 or 657324.3.peg.780 | -
NTD7: 5-Nucleotidase (AMP) | AMP + H2O → Adenosine + phosphate | cytosol | 3.1.3.5 | 657324.3.peg.2040 | -
NTD8: 5-Nucleotidase (dGMP) | dGMP + H2O → Deoxyguanosine + phosphate | cytosol | 3.1.3.5, 3.1.3.89 | 657324.3.peg.2040 | -
RNTR1: ribonucleoside-triphosphate reductase (ATP) | ATP + Reduced thioredoxin → dATP + H2O + Oxidized thioredoxin | cytosol | 1.17.4.2 | 657324.3.peg.1799 or 657324.3.peg.3224 | -
RNTR2: ribonucleoside-triphosphate reductase (GTP) | GTP + Reduced thioredoxin → dGTP + H2O + Oxidized thioredoxin | cytosol | 1.17.4.2 | 657324.3.peg.1799 or 657324.3.peg.3224 | -
NTPTP1: Nucleoside triphosphate tripolyhydrolase | dGTP + H2O → Deoxyguanosine + triphosphate(5-) | cytosol | 3.1.5.1 | 657324.3.peg.2888 | -
ADK2: adenylate kinase (Inorganic triphosphate) | AMP + triphosphate(5-) ⇌ ADP + Diphosphate | cytosol | 2.7.4.3 | 657324.3.peg.137 | -
RNTR4: ribonucleoside-triphosphate reductase (UTP) | Reduced thioredoxin + UTP → dUTP + H2O + Oxidized thioredoxin | cytosol | 1.17.4.2 | 657324.3.peg.1799 or 657324.3.peg.3224 | -
SADT: Sulfate Adenylyltransferase | ATP + H+ + sulfate → 5-adenylyl sulfate(2-) + Diphosphate | cytosol | 2.7.7.4 | 657324.3.1002_11.peg or 657324.3.2185_11.peg or 657324.3.2187_4.peg | -
TMDK1: Thymidine Kinase (ATP:Thymidine) | ATP + Thymidine → ADP + dTMP + H+ | cytosol | 2.7.1.145, 2.7.1.21 | 657324.3.peg.2427 | -
UMPK: UMP Kinase | ATP + UMP ⇌ ADP + UDP | cytosol | 2.7.4.14, 2.7.4.22, 2.7.4.4 | 657324.3.peg.1874 | -
UTPATPT: Uridine triphosphate:AMP phosphotransferase | AMP + UTP ⇌ ADP + UDP | cytosol | 2.7.4.10 | 657324.3.137_17.peg | -

Genes: 657324.3.137_17.peg, 657324.3.peg.137, 657324.3.peg.1405, 657324.3.peg.3289, 657324.3.1784.peg, 657324.3.peg.2860, 657324.3.peg.2861, 657324.3.peg.2884, 657324.3.peg.874, 657324.3.peg.1610, 657324.3.peg.1958, 657324.3.peg.229, 657324.3.peg.766, 657324.3.peg.864, 657324.3.peg.2944, 657324.3.peg.780, 657324.3.peg.1643, 657324.3.peg.1644, 657324.3.peg.2770, 657324.3.peg.2427, 657324.3.peg.1768, 657324.3.peg.3245, 657324.3.841_17.peg, 657324.3.772_19.peg, 657324.3.peg.2040, 657324.3.peg.2888, 657324.3.peg.1799, 657324.3.peg.3224, 657324.3.1002_11.peg, 657324.3.2185_11.peg, 657324.3.2187_4.peg, 657324.3.3250_20.peg, 657324.3.peg.1874